A KEGG organism pathway
Organism: Encephalitozoon cuniculi (Eukaryotes > Fungi > Fungi incertae sedis > Microsporidia)
Genes are placed on KEGG's reference pathway by orthology. The organism may not use every step.

## Genes
  ECU07_1380: ubiquitin-60S ribosomal protein L40 fusion protein [K02927]
  ECU02_1080: ubiquitin-40S ribosomal protein S31 fusion protein [K02977]
  ECU03_0930: uncharacterized protein [K03178; EC 6.2.1.45]
  ECU10_1310i: ubiquitin-conjugating enzyme E2 [K10573; EC 2.3.2.23]
  ECU10_0940: ubiquitin-conjugating enzyme [K20217; EC 2.3.2.23]
  ECU04_0630: ubiquitin-conjugating enzyme E2 [K10575; EC 2.3.2.23]
  ECU08_0860: Ubiquitin-conjugating enzyme E2 [K10576; EC 2.3.2.23]
  ECU01_0940: ubiquitin conjugating enzyme E2 [K10577]
  ECU10_1540: ubiquitin-protein ligase [K10579; EC 2.3.2.34]
  ECU11_0340: zinc finger domain-containing protein [K10144; EC 2.3.2.27]
  ECU01_0750: uncharacterized protein [K10601; EC 2.3.2.27]
  ECU01_1095: uncharacterized protein [K03868; EC 2.3.2.32]
  ECU03_0300: SCF ubiquitin ligase subunit SKP1 [K03094]
  ECU01_1300: WD40 domain-containing protein [K10260]
  ECU07_1395: uncharacterized protein [K03358]
  ECU04_1250: uncharacterized protein [K03363]
  ECU03_1520: WD40 domain-containing protein [K03364]
  ECU11_1160: uncharacterized protein [K03350]
  ECU06_0150: uncharacterized protein [K03353]
  ECU06_1430: uncharacterized protein [K03355]
  ECU05_0980: anaphase promoting complex subunit DOC1 [K03357]

Name of this pathway: Ubiquitin mediated proteolysis - Encephalitozoon cuniculi
KEGG pathway ecu04120
Class: Genetic Information Processing > Folding, sorting and degradation

Protein ubiquitination plays an important role in eukaryotic cellular processes. It mainly functions as a signal for 26S proteasome dependent protein degradation. The addition of ubiquitin to proteins being degraded is performed by a reaction cascade consisting of three enzymes, named E1 (ubiquitin activating enzyme), E2 (ubiquitin conjugating enzyme), and E3 (ubiquitin ligase). Each E3 has specificity to its substrate, or proteins to be targeted by ubiquitination. Many E3s are discovered in eukaryotes and they are classified into four types: HECT type, U-box type, single RING-finger type, and multi-subunit RING-finger type. Multi-subunit RING-finger E3s are exemplified by cullin-Rbx E3s and APC/C. They consist of a RING-finger-containing subunit (RBX1 or RBX2) that functions to bind E2s, a scaffold-like cullin molecule, adaptor proteins, and a target recognizing subunit that binds substrates.
